L-isoleucine biosynthesis in Enterococcus devriesei

Class: Amino-acid biosynthesis. Proteins placed by automatic annotation (unreviewed entries).

Sub-pathway: 2-oxobutanoate from L-threonine
Step 1 of 1: threonine ammonia-lyase (EC 4.3.1.19). Genes: ilvA (RV00_GL003048, A0A1L8SSY4)
  L-threonine = 2-oxobutanoate + NH4(+) [RHEA:22108]

Sub-pathway: L-isoleucine from 2-oxobutanoate
Step 1 of 4: acetolactate synthase (EC 2.2.1.6). Genes: RV00_GL003050 (A0A1L8SSX1), RV00_GL003051 (A0A1L8SSX2)
  2 pyruvate + H(+) = (2S)-2-acetolactate + CO2 [RHEA:25249]
Step 2 of 4: ketol-acid reductoisomerase (NADP(+)) (EC 1.1.1.86); ketol-acid reductoisomerase [NAD(P)(+)] (EC 1.1.1.383). Genes: ilvC (RV00_GL003049, A0A1L8STB9)
  (2R)-2,3-dihydroxy-3-methylbutanoate + NADP(+) = (2S)-2-acetolactate + NADPH + H(+) [RHEA:22068]
  (2R,3R)-2,3-dihydroxy-3-methylpentanoate + NADP(+) = (S)-2-ethyl-2-hydroxy-3-oxobutanoate + NADPH + H(+) [RHEA:13493]
Step 3 of 4: dihydroxy-acid dehydratase (EC 4.2.1.9). Genes: ilvD (RV00_GL003052, A0A1L8ST59)
  (2R)-2,3-dihydroxy-3-methylbutanoate = 3-methyl-2-oxobutanoate + H2O [RHEA:24809]
  (2R,3R)-2,3-dihydroxy-3-methylpentanoate = (S)-3-methyl-2-oxopentanoate + H2O [RHEA:27694]
Step 4 of 4: branched-chain-amino-acid transaminase (EC 2.6.1.42). Genes: RV00_GL001340 (A0A1L8SXX3)
  L-isoleucine + 2-oxoglutarate = (S)-3-methyl-2-oxopentanoate + L-glutamate [RHEA:24801]
  L-valine + 2-oxoglutarate = 3-methyl-2-oxobutanoate + L-glutamate [RHEA:24813]
  L-leucine + 2-oxoglutarate = 4-methyl-2-oxopentanoate + L-glutamate [RHEA:18321]
